One subsystem of Gut microbiome atlas model msp_1640, a genome-scale metabolic model of unclassified Bacteroidales [Alistipes] sp. CAG:831 (metagenomic species pangenome msp_1640): 5 reactions.
The model file names no subsystems; reactions are grouped by the subsystem or pathway that their identifiers have in BiGG, VMH, KEGG or MetaCyc, so a group may be only a fragment of its pathway.

1. Isocitrate:NADP+ oxidoreductase (decarboxylating), EC 1.1.1.42
   NADP + Isocitrate → NADPH + CO2 + 2-Oxoglutarate  (cytosol)

2. glutathione hydralase (periplasmic), EC 2.3.2.2, 3.4.11.4
   H2O + GSH ⇌ L-Glutamate + Cys-Gly  (cytosol)

3. membrane alanyl aminopeptidase, EC 3.4.11.2, 3.4.11.1, 3.4.11.23, 3.4.13.3
   H2O + Cys-Gly ⇌ Glycine + L-Cysteine  (cytosol)

4. 2'-deoxyribonucleoside-diphosphate:tryparedoxin-disulfide, EC 1.17.4.1
   H2O + 2'-Deoxyribonucleoside diphosphate + Tryparedoxin disulfide → 2 H+ + Ribonucleoside diphosphate + Tryparedoxin  (cytosol)

5. 2'-deoxyribonucleoside-diphosphate:trypanothione-disulfide, EC 1.17.4.1
   TSH + Ribonucleoside diphosphate → H2O + TSST + 2'-Deoxyribonucleoside diphosphate  (cytosol)

Subsystem: Glutathione metabolism